Organism: Gimibacter soli 6D33, genome GCF_028463845.1 (Alphaproteobacteria); 3 of 6 orthologous groups of one pathway present.

- PpsA, Phosphoenolpyruvate synthase/pyruvate phosphate dikinase (COG0574; EC 2.7.9.1;EC 2.7.9.2): PH603_RS14720 (WP_289503397.1, 886 aa)
- PckA, Phosphoenolpyruvate carboxykinase, ATP-dependent (COG1866; EC 4.1.1.49): PH603_RS00300 (WP_289503916.1, 534 aa)
- SuhB, Archaeal fructose-1,6-bisphosphatase (COG0483; EC 3.1.3.11): PH603_RS04740 (WP_289504824.1, 263 aa), PH603_RS12120 (WP_289502795.1, 268 aa), PH603_RS14880 (WP_289503452.1, 284 aa), PH603_RS15425 (WP_289503649.1, 271 aa)
Not found in this genome: PckG (COG1274), Fbp (COG0158), FbpC (COG3855)

Pathway or system: Gluconeogenesis.
